# External stimuli response > symbiont > lipid biosynthesis > palmitoyl-ACP thioesterase (FatM)

Organism: Lotus japonicus
Source: MapMan bin assignment (PLAZA 5.0)

Genes assigned to this bin (1):
- Lj5g0025165

Identifier: 26.10.3.1
Parent bin: External stimuli response > symbiont > lipid biosynthesis
